Pyruvate fermentation to lactate in Leucopsar rothschildi

Class: Fermentation. Proteins placed by automatic annotation (unreviewed entries).

Sub-pathway: (S)-lactate from pyruvate
Step 1 of 1: L-lactate dehydrogenase (EC 1.1.1.27). Genes: Ldhb (LEUROT_R05227, A0A7K8E8P6), Ldha (LEUROT_R10746, A0A7K8EQY5)
  (S)-lactate + NAD(+) = pyruvate + NADH + H(+) [RHEA:23444]
